A KEGG organism pathway
Organism: Sideroxyarcus emersonii (Prokaryotes > Bacteria > Betaproteobacteria > Sideroxyarcus)
Genes are placed on KEGG's reference pathway by orthology. The organism may not use every step.

Genes:
MIZ01_1986: transcription-repair-coupling factor [K03723; EC 5.6.2.4]
MIZ01_0736: UvrABC system protein A [K03701]
MIZ01_1544: UvrABC system protein B [K03702]
MIZ01_1286: UvrABC system protein C [K03703]
MIZ01_2577: DNA helicase II [K03657; EC 5.6.2.4]
MIZ01_2569: DNA polymerase I [K02335; EC 2.7.7.7]
MIZ01_1685: DNA ligase [K01972; EC 6.5.1.2]

The pathway described above: Nucleotide excision repair - Sideroxyarcus emersonii
KEGG pathway seme03420
Class: Genetic Information Processing > Replication and repair

Nucleotide excision repair (NER) is a mechanism to recognize and repair bulky DNA damage caused by compounds, environmental carcinogens, and exposure to UV-light. In humans hereditary defects in the NER pathway are linked to at least three diseases: xeroderma pigmentosum (XP), Cockayne syndrome (CS), and trichothiodystrophy (TTD). The repair of damaged DNA involves at least 30 polypeptides within two different sub-pathways of NER known as transcription-coupled repair (TCR-NER) and global genome repair (GGR-NER). TCR refers to the expedited repair of lesions located in the actively transcribed strand of genes by RNA polymerase II (RNAP II). In GGR-NER the first step of damage recognition involves XPC-hHR23B complex together with XPE complex (in prokaryotes, uvrAB complex). The following steps of GGR-NER and TCR-NER are similar.
